Organism: Pseudomonas saudiphocaensis. Proteins placed by automatic annotation (unreviewed entries).

Sub-pathway: (R)-lactate from methylglyoxal
Step 1 of 2: lactoylglutathione lyase (EC 4.4.1.5). Genes: BN1079_03321 (A0A078M1M7)
  (R)-S-lactoylglutathione = methylglyoxal + glutathione [RHEA:19069]
Step 2 of 2: hydroxyacylglutathione hydrolase (EC 3.1.2.6). Genes: gloB (BN1079_00728, A0A078LUB0)
  an S-(2-hydroxyacyl)glutathione + H2O = a 2-hydroxy carboxylate + glutathione + H(+) [RHEA:21864]

Pathway: methylglyoxal degradation (secondary metabolite metabolism) in Pseudomonas saudiphocaensis.
